Protein glycosylation in Pichia kudriavzevii

Class: Protein modification. Proteins placed by automatic annotation (unreviewed entries).

Member: UDP-N-acetylglucosamine--dolichyl-phosphate N-acetylglucosaminephosphotransferase (EC 2.7.8.15). Genes: C5L36_0D01760 (A0A2U9R933)
  a di-trans,poly-cis-dolichyl phosphate + UDP-N-acetyl-alpha-D-glucosamine = an N-acetyl-alpha-D-glucosaminyl-diphospho-di-trans,poly-cis-dolichol + UMP [RHEA:13289]
Member: chitobiosyldiphosphodolichol beta-mannosyltransferase (EC 2.4.1.142). Genes: C5L36_0A08390 (A0A099NYM2)
  an N,N'-diacetylchitobiosyl-diphospho-di-trans,poly-cis-dolichol + GDP-alpha-D-mannose = a beta-D-Man-(1->4)-beta-D-GlcNAc-(1->4)-alpha-D-GlcNAc-diphospho-di-trans,poly-cis-dolichol + GDP + H(+) [RHEA:13865]
Member: dolichyl-phosphate-mannose--protein mannosyltransferase (EC 2.4.1.109). Genes: PMT1 (A0A2U9QL77), C5L36_0E01060 (A0A2U9RA66)
  a di-trans,poly-cis-dolichyl beta-D-mannosyl phosphate + L-seryl-[protein] = 3-O-(alpha-D-mannosyl)-L-seryl-[protein] + a di-trans,poly-cis-dolichyl phosphate + H(+) [RHEA:17377]
  a di-trans,poly-cis-dolichyl beta-D-mannosyl phosphate + L-threonyl-[protein] = 3-O-(alpha-D-mannosyl)-L-threonyl-[protein] + a di-trans,poly-cis-dolichyl phosphate + H(+) [RHEA:53396]
Member: dolichyl-phosphate beta-D-mannosyltransferase (EC 2.4.1.83). Genes: C5L36_0A06010 (A0A2U9QYD2)
  a di-trans,poly-cis-dolichyl phosphate + GDP-alpha-D-mannose = a di-trans,poly-cis-dolichyl beta-D-mannosyl phosphate + GDP [RHEA:21184]
Member: dolichyl-diphosphooligosaccharide--protein glycotransferase (EC 2.4.99.18). Genes: C5L36_0A08950 (A0A099NXP3)
  a di-trans,poly-cis-dolichyl diphosphooligosaccharide + L-asparaginyl-[protein] = N(4)-(oligosaccharide-(1->4)-N-acetyl-beta-D-glucosaminyl-(1->4)-N-acetyl-beta-D-glucosaminyl)-L-asparaginyl-[protein] + a di-trans,poly-cis-dolichyl diphosphate + H(+) [RHEA:22980]
Member: GDP-Man:Man1GlcNAc2-PP-dolichol alpha-1,3-mannosyltransferase (EC 2.4.1.132); GDP-Man:Man2GlcNAc2-PP-dolichol alpha-1,6-mannosyltransferase (EC 2.4.1.257). Genes: C5L36_0B10400 (A0A2U9R3B0)
  a beta-D-Man-(1->4)-beta-D-GlcNAc-(1->4)-alpha-D-GlcNAc-diphospho-di-trans,poly-cis-dolichol + GDP-alpha-D-mannose = an alpha-D-Man-(1->3)-beta-D-Man-(1->4)-beta-D-GlcNAc-(1->4)-alpha-D-GlcNAc-diphospho-di-trans,poly-cis-dolichol + GDP + H(+) [RHEA:29515]
  an alpha-D-Man-(1->3)-beta-D-Man-(1->4)-beta-D-GlcNAc-(1->4)-alpha-D-GlcNAc-diphospho-di-trans,poly-cis-dolichol + GDP-alpha-D-mannose = an alpha-D-Man-(1->3)-[alpha-D-Man-(1->6)]-beta-D-Man-(1->4)-beta-D-GlcNAc-(1->4)-alpha-D-GlcNAc-diphospho-di-trans,poly-cis-dolichol + GDP + H(+) [RHEA:29519]
Member: GDP-Man:Man3GlcNAc2-PP-dolichol alpha-1,2-mannosyltransferase (EC 2.4.1.131). Genes: C5L36_0C07940 (A0A2U9R665)
  an alpha-D-Man-(1->3)-[alpha-D-Man-(1->6)]-beta-D-Man-(1->4)-beta-D-GlcNAc-(1->4)-alpha-D-GlcNAc-diphospho-di-trans,poly-cis-dolichol + 2 GDP-alpha-D-mannose = an alpha-D-Man-(1->2)-alpha-D-Man-(1->2)-alpha-D-Man-(1->3)-[alpha-D-Man-(1->6)]-beta-D-Man-(1->4)-beta-D-GlcNAc-(1->4)-alpha-D-GlcNAc-diphospho-di-trans,poly-cis-dolichol + 2 GDP + 2 H(+) [RHEA:29523]
Member: dolichyl-P-Man:Man5GlcNAc2-PP-dolichol alpha-1,3-mannosyltransferase (EC 2.4.1.258). Genes: C5L36_0C09610 (A0A2U9R6T9)
  an alpha-D-Man-(1->2)-alpha-D-Man-(1->2)-alpha-D-Man-(1->3)-[alpha-D-Man-(1->6)]-beta-D-Man-(1->4)-beta-D-GlcNAc-(1->4)-alpha-D-GlcNAc-diphospho-di-trans,poly-cis-dolichol + a di-trans,poly-cis-dolichyl beta-D-mannosyl phosphate = an alpha-D-Man-(1->2)-alpha-D-Man-(1->2)-alpha-D-Man-(1->3)-[alpha-D-Man-(1->3)-alpha-D-Man-(1->6)]-beta-D-Man-(1->4)-beta-D-GlcNAc-(1->4)-alpha-D-GlcNAc-diphospho-di-trans,poly-cis-dolichol + a di-trans,poly-cis-dolichyl phosphate + H(+) [RHEA:29527]
Member: dolichyl-P-Man:Man7GlcNAc2-PP-dolichol alpha-1,6-mannosyltransferase (EC 2.4.1.260). Genes: C5L36_0E01690 (A0A2U9RAQ6)
  an alpha-D-Man-(1->2)-alpha-D-Man-(1->2)-alpha-D-Man-(1->3)-[alpha-D-Man-(1->2)-alpha-D-Man-(1->3)-alpha-D-Man-(1->6)]-beta-D-Man-(1->4)-beta-D-GlcNAc-(1->4)-alpha-D-GlcNAc-diphospho-di-trans,poly-cis-dolichol + a di-trans,poly-cis-dolichyl beta-D-mannosyl phosphate = an alpha-D-Man-(1->2)-alpha-D-Man-(1->2)-alpha-D-Man-(1->3)-[alpha-D-Man-(1->2)-alpha-D-Man-(1->3)-[alpha-D-Man-(1->6)]-alpha-D-Man-(1->6)]-beta-D-Man-(1->4)-beta-D-GlcNAc-(1->4)-alpha-D-GlcNAc-diphospho-di-trans,poly-cis-dolichol + a di-trans,poly-cis-dolichyl phosphate + H(+) [RHEA:29535]
Member: dolichyl-P-Glc:Glc2Man9GlcNAc2-PP-dolichol alpha-1,2-glucosyltransferase (EC 2.4.1.256). Genes: C5L36_0D05790 (A0A1Z8JQF4)
  an alpha-D-Glc-(1->3)-alpha-D-Glc-(1->3)-alpha-D-Man-(1->2)-alpha-D-Man-(1->2)-alpha-D-Man-(1->3)-[alpha-D-Man-(1->2)-alpha-D-Man-(1->3)-[alpha-D-Man-(1->2)-alpha-D-Man-(1->6)]-alpha-D-Man-(1->6)]-beta-D-Man-(1->4)-beta-D-GlcNAc-(1->4)-alpha-D-GlcNAc-diphospho-di-trans,poly-cis-dolichol + a di-trans,poly-cis-dolichyl beta-D-glucosyl phosphate = a alpha-D-Glc-(1->2)-alpha-D-Glc-(1->3)-alpha-D-Glc-(1->3)-alpha-D-Man-(1->2)-alpha-D-Man-(1->2)-alpha-D-Man-(1->3)-[alpha-D-Man-(1->2)-alpha-D-Man-(1->3)-[alpha-D-Man-(1->2)-alpha-D-Man-(1->6)]-alpha-D-Man-(1->6)]-beta-D-Man-(1->4)-beta-D-GlcNAc-(1->4)-alpha-D-GlcNAc-diphospho-di-trans,poly-cis-dolichol + a di-trans,poly-cis-dolichyl phosphate + H(+) [RHEA:29543]
Member: dolichyl-P-Glc:Glc1Man9GlcNAc2-PP-dolichol alpha-1,3-glucosyltransferase (EC 2.4.1.265). Genes: C5L36_0E05240 (A0A2U9RAV8)
  an alpha-D-Glc-(1->3)-alpha-D-Man-(1->2)-alpha-D-Man-(1->2)-alpha-D-Man-(1->3)-[alpha-D-Man-(1->2)-alpha-D-Man-(1->3)-[alpha-D-Man-(1->2)-alpha-D-Man-(1->6)]-alpha-D-Man-(1->6)]-beta-D-Man-(1->4)-beta-D-GlcNAc-(1->4)-alpha-D-GlcNAc-diphospho-di-trans,poly-cis-dolichol + a di-trans,poly-cis-dolichyl beta-D-glucosyl phosphate = an alpha-D-Glc-(1->3)-alpha-D-Glc-(1->3)-alpha-D-Man-(1->2)-alpha-D-Man-(1->2)-alpha-D-Man-(1->3)-[alpha-D-Man-(1->2)-alpha-D-Man-(1->3)-[alpha-D-Man-(1->2)-alpha-D-Man-(1->6)]-alpha-D-Man-(1->6)]-beta-D-Man-(1->4)-beta-D-GlcNAc-(1->4)-alpha-D-GlcNAc-diphospho-di-trans,poly-cis-dolichol + a di-trans,poly-cis-dolichyl phosphate + H(+) [RHEA:31307]
Member: ditrans,polycis-polyprenyl diphosphate synthase [(2E,6E)-farnesyl diphosphate specific] (EC 2.5.1.87). Genes: C5L36_0D05570 (A0A2U9R9L5)
  n isopentenyl diphosphate + (2E,6E)-farnesyl diphosphate = a di-trans,poly-cis-polyprenyl diphosphate + n diphosphate [RHEA:53008]
Member: dolichyl-phosphate-mannose--protein mannosyltransferase (EC 2.4.1.109). Genes: C5L36_0B08390 (A0A099P2M9), PMT6 (A0A2U9QL96), C5L36_0A10840 (A0A2U9QZN5), C5L36_0B09280 (A0A2U9R3F7), C5L36_0E01790 (A0A2U9RAR6)
  a di-trans,poly-cis-dolichyl beta-D-mannosyl phosphate + L-threonyl-[protein] = 3-O-(alpha-D-mannosyl)-L-threonyl-[protein] + a di-trans,poly-cis-dolichyl phosphate + H(+) [RHEA:53396]
  a di-trans,poly-cis-dolichyl beta-D-mannosyl phosphate + L-seryl-[protein] = 3-O-(alpha-D-mannosyl)-L-seryl-[protein] + a di-trans,poly-cis-dolichyl phosphate + H(+) [RHEA:17377]
Member: polyprenal reductase (EC 1.3.1.94). Genes: C5L36_0A07450 (A0A099NTU4)
  a di-trans,poly-cis-dolichal + NADP(+) = a di-trans,poly-cis-polyprenal + NADPH + H(+) [RHEA:80727]
Other members. Genes: C5L36_0B04720 (A0A099P6A5), C5L36_0E05610 (A0A1V2LIH8), C5L36_0C02840 (A0A1V2LQ93), C5L36_0C06670 (A0A1Z8JUM0), A0A2U9N853, C5L36_0A08350 (A0A2U9QYY4), C5L36_0C05440 (A0A2U9R5K9), C5L36_0C11010 (A0A2U9R7V5), C5L36_0E00800 (A0A2U9R9G8), C5L36_0E02880 (A0A2U9RB17)
